L-proline biosynthesis in Paenimyroides marinum

Class: Amino-acid biosynthesis. Proteins placed by automatic annotation (unreviewed entries).

Other members. Genes: SAMN02927937_00882 (A0A1H6KAA0)
